IMP biosynthesis via de novo pathway in Kaistella carnis

Class: Purine metabolism. Proteins placed by automatic annotation (unreviewed entries).

Sub-pathway: IMP from 5-formamido-1-(5-phospho-D-ribosyl)imidazole-4-carboxamide
Step 1 of 1: IMP cyclohydrolase (EC 3.5.4.10); phosphoribosylaminoimidazolecarboxamide formyltransferase (EC 2.1.2.3). Genes: purH (EIB73_00105, A0A3G8XET4)
  IMP + H2O = 5-formamido-1-(5-phospho-D-ribosyl)imidazole-4-carboxamide [RHEA:18445]
  (6R)-10-formyltetrahydrofolate + 5-amino-1-(5-phospho-beta-D-ribosyl)imidazole-4-carboxamide = 5-formamido-1-(5-phospho-D-ribosyl)imidazole-4-carboxamide + (6S)-5,6,7,8-tetrahydrofolate [RHEA:22192]

Sub-pathway: N(1)-(5-phospho-D-ribosyl)glycinamide from 5-phospho-alpha-D-ribose 1-diphosphate
Step 1 of 2: amidophosphoribosyltransferase (EC 2.4.2.14). Genes: purF (EIB73_00995, A0A3G8XUJ7)
  5-phospho-beta-D-ribosylamine + L-glutamate + diphosphate = 5-phospho-alpha-D-ribose 1-diphosphate + L-glutamine + H2O [RHEA:14905]
Step 2 of 2: phosphoribosylamine--glycine ligase (EC 6.3.4.13). Genes: purD (EIB73_00110, A0A3G8XDY7)
  5-phospho-beta-D-ribosylamine + glycine + ATP = N(1)-(5-phospho-beta-D-ribosyl)glycinamide + ADP + phosphate + H(+) [RHEA:17453]

Sub-pathway: N(2)-formyl-N(1)-(5-phospho-D-ribosyl)glycinamide from N(1)-(5-phospho-D-ribosyl)glycinamide (10-formyl THF route)
Step 1 of 1: phosphoribosylglycinamide formyltransferase 1 (EC 2.1.2.2). Genes: purN (EIB73_00095, A0A3G8XIP1)
  N(1)-(5-phospho-beta-D-ribosyl)glycinamide + (6R)-10-formyltetrahydrofolate = N(2)-formyl-N(1)-(5-phospho-beta-D-ribosyl)glycinamide + (6S)-5,6,7,8-tetrahydrofolate + H(+) [RHEA:15053]

Sub-pathway: 5-amino-1-(5-phospho-D-ribosyl)imidazole from N(2)-formyl-N(1)-(5-phospho-D-ribosyl)glycinamide
Step 2 of 2: phosphoribosylformylglycinamidine cyclo-ligase (EC 6.3.3.1). Genes: purM (EIB73_00090, A0A3G8XU16)
  2-formamido-N(1)-(5-O-phospho-beta-D-ribosyl)acetamidine + ATP = 5-amino-1-(5-phospho-beta-D-ribosyl)imidazole + ADP + phosphate + H(+) [RHEA:23032]

Sub-pathway: 5-amino-1-(5-phospho-D-ribosyl)imidazole-4-carboxylate from 5-amino-1-(5-phospho-D-ribosyl)imidazole (N5-CAIR route)
Step 1 of 2: 5-(carboxyamino)imidazole ribonucleotide synthase (EC 6.3.4.18). Genes: purK (EIB73_06270, A0A3G8XK13)
  5-amino-1-(5-phospho-beta-D-ribosyl)imidazole + hydrogencarbonate + ATP = 5-carboxyamino-1-(5-phospho-D-ribosyl)imidazole + ADP + phosphate + 2 H(+) [RHEA:19317]
Step 2 of 2: 5-(carboxyamino)imidazole ribonucleotide mutase (EC 5.4.99.18). Genes: purE (EIB73_06250, A0A3G8XHG6)
  5-carboxyamino-1-(5-phospho-D-ribosyl)imidazole + H(+) = 5-amino-1-(5-phospho-D-ribosyl)imidazole-4-carboxylate [RHEA:13193]

Sub-pathway: 5-amino-1-(5-phospho-D-ribosyl)imidazole-4-carboxamide from 5-amino-1-(5-phospho-D-ribosyl)imidazole-4-carboxylate
Step 1 of 2: phosphoribosylaminoimidazolesuccinocarboxamide synthase (EC 6.3.2.6). Genes: purC (EIB73_00990, A0A3G8XE93)
  5-amino-1-(5-phospho-D-ribosyl)imidazole-4-carboxylate + L-aspartate + ATP = (2S)-2-[5-amino-1-(5-phospho-beta-D-ribosyl)imidazole-4-carboxamido]succinate + ADP + phosphate + 2 H(+) [RHEA:22628]
Step 2 of 2: adenylosuccinate lyase (EC 4.3.2.2). Genes: EIB73_00970 (A0A3G8XT59)
  N(6)-(1,2-dicarboxyethyl)-AMP = fumarate + AMP [RHEA:16853]
  (2S)-2-[5-amino-1-(5-phospho-beta-D-ribosyl)imidazole-4-carboxamido]succinate = 5-amino-1-(5-phospho-beta-D-ribosyl)imidazole-4-carboxamide + fumarate [RHEA:23920]
